Organism: Calidithermus roseus. Proteins placed by automatic annotation (unreviewed entries).

Sub-pathway: 7,8-dihydroneopterin triphosphate from GTP
Step 1 of 1: GTP cyclohydrolase I (EC 3.5.4.16). Genes: folE (Mrose_03270, A0A399EDR1)
  GTP + H2O = 7,8-dihydroneopterin 3'-triphosphate + formate + H(+) [RHEA:17473]

Pathway: 7,8-dihydroneopterin triphosphate biosynthesis (cofactor biosynthesis) in Calidithermus roseus.
